29889.t000024 targets
Ricinus communis, PlantRegMap

Method: promoter motif matches that lie in conserved elements or pass the FunTFBS conservation filter

Targets with a functional binding site (FunTFBS) (9):
29794.t000105, 29801.t000163, 30111.t000037, 30073.t000091, 29801.t000055, 29973.t000009, 28320.t000013, 30138.t000030, 30205.t000042

Targets with a motif in a conserved element (62):
27732.t000002, 28320.t000063, 28392.t000006, 28629.t000020, 28693.t000005, 28717.t000002, 28726.t000004, 28829.t000003, 29346.t000005, 29585.t000006, 29589.t000043, 29600.t000028, 29609.t000030, 29629.t000093, 29637.t000029, 29680.t000096, 29681.t000036, 29726.t000137, 29739.t000172, 29740.t000015, 29751.t000059, 29783.t000015, 29784.t000008, 29801.t000103, 29836.t000012,
29838.t000032, 29842.t000001, 29844.t000138, 29852.t000012, 29864.t000053, 29883.t000050, 29900.t000017, 29912.t000312, 29927.t000006, 29957.t000040, 29976.t000019, 29983.t000079, 29983.t000123, 29991.t000040, 29991.t000041, 30072.t000028, 30072.t000029, 30076.t000140, 30078.t000002, 30089.t000034, 30090.t000005, 30115.t000070, 30119.t000001, 30128.t000362, 30128.t000503,
30129.t000005, 30131.t000301, 30146.t000079, 30146.t000113, 30147.t000178, 30169.t000182, 30170.t000499, 30170.t000536, 30174.t000457, 30180.t000004, 30189.t000005, 30205.t000028
